GMP biosynthesis in Tsukamurella spumae

Class: Purine metabolism. Proteins placed by automatic annotation (unreviewed entries).

Sub-pathway: GMP from XMP (L-Gln route)
Step 1 of 1: GMP synthase (glutamine-hydrolyzing) (EC 6.3.5.2). Genes: guaA (HF999_18150, A0A846X737)
  XMP + L-glutamine + ATP + H2O = GMP + L-glutamate + AMP + diphosphate + 2 H(+) [RHEA:11680]
